A KEGG organism pathway
Organism: Pseudomonas lalucatii (Prokaryotes > Bacteria > other Gammaproteobacteria > Pseudomonas)
Projected from a reference pathway through KEGG orthologs, so not all of it need apply to this organism.
Only part of this genome's gene assignments is listed here.

Reactions:
Phosphoenolpyruvate + D-Erythrose 4-phosphate => 2-Dehydro-3-deoxy-D-arabino-heptonate 7-phosphate. Phosphoenolpyruvate + D-Erythrose 4-phosphate + H2O <=> 2-Dehydro-3-deoxy-D-arabino-heptonate 7-phosphate + Orthophosphate (R01826, EC 2.5.1.54). Catalysed by 3-deoxy-7-phosphoheptulonate synthase: I0D68_20780.
3-Dehydroquinate <=> 3-Dehydroshikimate. 3-Dehydroquinate <=> 3-Dehydroshikimate + H2O (R03084, EC 4.2.1.10). Catalysed by 3-dehydroquinate dehydratase II: aroQ (I0D68_06680).
3-Dehydroshikimate <=> Shikimate. Shikimate + NADP+ <=> 3-Dehydroshikimate + NADPH + H+ (R02413, EC 1.1.1.25). Catalysed by shikimate dehydrogenase: aroE (I0D68_09655).
Chorismate => Anthranilate. Chorismate + Ammonia <=> Anthranilate + Pyruvate + H2O (R00985, EC 4.1.3.27). Catalysed by anthranilate synthase component I: I0D68_11915.
Chorismate => Anthranilate. Chorismate + L-Glutamine <=> Anthranilate + Pyruvate + L-Glutamate (R00986, EC 4.1.3.27). Catalysed by anthranilate synthase component I: I0D68_11915.
Anthranilate <=> N-(5-Phospho-D-ribosyl)anthranilate. N-(5-Phospho-D-ribosyl)anthranilate + Diphosphate <=> Anthranilate + 5-Phospho-alpha-D-ribose 1-diphosphate (R01073, EC 2.4.2.18). Catalysed by anthranilate phosphoribosyltransferase: trpD (I0D68_11925).
Indoleglycerol phosphate <=> L-Tryptophan. L-Serine + Indoleglycerol phosphate <=> L-Tryptophan + D-Glyceraldehyde 3-phosphate + H2O (R02722, EC 4.2.1.20). Catalysed by tryptophan synthase beta chain: trpB (I0D68_09730).
Phenylpyruvate <=> L-Phenylalanine. L-Phenylalanine + 2-Oxoglutarate <=> Phenylpyruvate + L-Glutamate (R00694, EC 2.6.1.57). Catalysed by aromatic-amino-acid transaminase: I0D68_18220.
3-(4-Hydroxyphenyl)pyruvate <=> L-Tyrosine. L-Tyrosine + 2-Oxoglutarate <=> 3-(4-Hydroxyphenyl)pyruvate + L-Glutamate (R00734, EC 2.6.1.57). Catalysed by aromatic-amino-acid transaminase: I0D68_18220.
Prephenate => L-Arogenate. Oxaloacetate + L-Arogenate <=> L-Aspartate + Prephenate (R01731, EC 2.6.1.57). Catalysed by aromatic-amino-acid transaminase: I0D68_18220.
Indoleglycerol phosphate <=> Indole. Indoleglycerol phosphate <=> Indole + D-Glyceraldehyde 3-phosphate (R02340, EC 4.2.1.20). Catalysed by tryptophan synthase beta chain: trpB.
Indole => L-Tryptophan. L-Serine + Indole <=> L-Tryptophan + H2O (R00674, EC 4.2.1.20). Catalysed by tryptophan synthase beta chain: trpB.
L-Phenylalanine => L-Tyrosine. Tetrahydrobiopterin + L-Phenylalanine + Oxygen <=> Dihydrobiopterin + L-Tyrosine + H2O (R01795, EC 1.14.16.1). Catalysed by phenylalanine-4-hydroxylase: I0D68_21655.

The pathway described above: Phenylalanine, tyrosine and tryptophan biosynthesis - Pseudomonas lalucatii
KEGG pathway plau00400
Class: Metabolism > Amino acid metabolism
